Organism: Flexistipes sinusarabici DSM 4947. Proteins placed by automatic annotation (unreviewed entries).

Sub-pathway: menaquinol from 1,4-dihydroxy-2-naphthoate
Step 2 of 2: demethylmenaquinone methyltransferase (EC 2.1.1.163). Genes: menG (Flexsi_2324, F8E6P6)
  a 2-demethylmenaquinol + S-adenosyl-L-methionine = a menaquinol + S-adenosyl-L-homocysteine + H(+) [RHEA:42640]

Not placed at a step:
Member: futalosine hydrolase (EC 3.2.2.26). Genes: mqnB (Flexsi_1429, F8E882)
  futalosine + H2O = dehypoxanthine futalosine + hypoxanthine [RHEA:25904]
Member: cyclic dehypoxanthinyl futalosine synthase (EC 1.21.98.1). Genes: mqnC (Flexsi_2304, F8E6M8)
  dehypoxanthine futalosine + S-adenosyl-L-methionine = cyclic dehypoxanthinylfutalosinate + 5'-deoxyadenosine + L-methionine + H(+) [RHEA:33083]
Member: 5,8-dihydroxy-2-naphthoate synthase (EC 4.1.99.29). Genes: mqnD (Flexsi_1540, F8E8R7)
  cyclic dehypoxanthinylfutalosinate = 1,4-dihydroxy-6-naphthoate + dihydroxyacetone [RHEA:33087]
Member: chorismate dehydratase (EC 4.2.1.151). Genes: mqnA (Flexsi_1460, F8E8B3)
  chorismate = 3-[(1-carboxyvinyl)-oxy]benzoate + H2O [RHEA:40051]

Pathway: menaquinone biosynthesis (quinol/quinone metabolism) in Flexistipes sinusarabici DSM 4947.
